ZDHHC14: predicted functional interactions
Reactome functional interaction network. Organism: Homo sapiens.

ZDHHC14 has a predicted functional interaction (classifier score) with ZDHHC18 (0.90), ZDHHC22 (0.88), ZDHHC9 (0.92).